Alanine and Aspartate Metabolism in Corynebacterium appendicis CIP 107643 DSM 44531
Subsystem of EMBL GEMs Corynebacterium appendicis CIP 107643 DSM 44531, a genome-scale metabolic model of Corynebacterium appendicis CIP 107643 DSM 44531. It holds 6 reactions and 8 genes.
The model file names no subsystems; reactions are grouped by the subsystem or pathway that their identifiers have in BiGG, VMH, KEGG or MetaCyc, so a group may be only a fragment of its pathway.

1. Alanine racemase (ALAR), EC 5.1.1.1
   L-Alanine ⇌ D-Alanine  (cytosol)
   Genes: WP_076599165.1

2. L-asparaginase (ASNN), EC 3.5.1.38
   L-Asparagine + H2O → L-Aspartate + Ammonium  (cytosol)
   Genes: WP_076598723.1

3. Asparagine synthase (glutamine-hydrolysing) (ASNS1), EC 6.3.5.4
   L-Aspartate + ATP + L-Glutamine + H2O → AMP + L-Asparagine + L-Glutamate + H+ + Diphosphate  (cytosol)
   Genes: WP_076598686.1

4. Aspartate transaminase (ASPTA), EC 2.6.1.1
   2-Oxoglutarate + L-Aspartate ⇌ L-Glutamate + Oxaloacetate  (cytosol)
   Genes: WP_076598557.1 or WP_076599855.1 or WP_076599931.1 or WP_084560611.1

5. E L-alanine-alpha-keto acid aminotransferase (ASPTA6), EC 2.6.1.12
   L-Alanine + Oxaloacetate ⇌ L-Aspartate + Pyruvate  (cytosol)
   Genes: WP_076599931.1

6. L-aspartase (ASPT), EC 4.3.1.1
   L-Aspartate → Fumarate + Ammonium  (cytosol)
   Genes: WP_076598562.1